Riboflavin metabolism - Acetobacterium woodii
KEGG pathway awo00740
Organism: Acetobacterium woodii (Prokaryotes > Bacteria > Clostridia > Acetobacterium)
Projected from a reference pathway through KEGG orthologs, so not all of it need apply to this organism.
Class: Metabolism > Metabolism of cofactors and vitamins

## Riboflavin biosynthesis, plants and bacteria, GTP => riboflavin/FMN/FAD (module M00125, partly present)
1) GTP => 2,5-Diamino-6-(5-phospho-D-ribosylamino)pyrimidin-4(3H)-one. GTP + 4 H2O <=> Formate + 2,5-Diamino-6-(5-phospho-D-ribosylamino)pyrimidin-4(3H)-one + 2 Orthophosphate (R00425, EC 3.5.4.25). Catalysed by 3,4-dihydroxy 2-butanone 4-phosphate synthase / GTP cyclohydrolase II: ribAB (Awo_c00570).
2) 2,5-Diamino-6-(5-phospho-D-ribosylamino)pyrimidin-4(3H)-one => 5-Amino-6-(5'-phosphoribosylamino)uracil. 2,5-Diamino-6-(5-phospho-D-ribosylamino)pyrimidin-4(3H)-one + H2O <=> 5-Amino-6-(5'-phosphoribosylamino)uracil + Ammonia (R03459, EC 3.5.4.26). Catalysed by diaminohydroxyphosphoribosylaminopyrimidine deaminase / 5-amino-6-(5-phosphoribosylamino)uracil reductase: ribD (Awo_c00550).
3) 5-Amino-6-(5'-phosphoribosylamino)uracil => 5-Amino-6-(5'-phospho-D-ribitylamino)uracil. 5-Amino-6-(5'-phospho-D-ribitylamino)uracil + NADP+ <=> 5-Amino-6-(5'-phosphoribosylamino)uracil + NADPH + H+ (R03458, EC 1.1.1.193). Catalysed by diaminohydroxyphosphoribosylaminopyrimidine deaminase / 5-amino-6-(5-phosphoribosylamino)uracil reductase: ribD.
4) 5-Amino-6-(5'-phospho-D-ribitylamino)uracil => 5-Amino-6-(1-D-ribitylamino)uracil. Reaction R07280. No gene is listed for this step.
5) New starting compound: D-Ribulose 5-phosphate => L-3,4-Dihydroxybutan-2-one 4-phosphate. D-Ribulose 5-phosphate <=> L-3,4-Dihydroxybutan-2-one 4-phosphate + Formate (R07281, EC 4.1.99.12). Catalysed by 3,4-dihydroxy 2-butanone 4-phosphate synthase / GTP cyclohydrolase II: ribAB.
6) 5-Amino-6-(1-D-ribitylamino)uracil + L-3,4-Dihydroxybutan-2-one 4-phosphate => 6,7-Dimethyl-8-(D-ribityl)lumazine. 5-Amino-6-(1-D-ribitylamino)uracil + L-3,4-Dihydroxybutan-2-one 4-phosphate <=> 6,7-Dimethyl-8-(D-ribityl)lumazine + 2 H2O + Orthophosphate (R04457, EC 2.5.1.78). Catalysed by 6,7-dimethyl-8-ribityllumazine synthase: ribH (Awo_c00580).
7) 6,7-Dimethyl-8-(D-ribityl)lumazine => Riboflavin. 2 6,7-Dimethyl-8-(D-ribityl)lumazine <=> Riboflavin + 5-Amino-6-(1-D-ribitylamino)uracil (R00066, EC 2.5.1.9). Catalysed by riboflavin synthase: ribE (Awo_c00560).
8) Riboflavin => FMN. ATP + Riboflavin <=> ADP + FMN (R00549, EC 2.7.1.26). Catalysed by riboflavin kinase / FMN adenylyltransferase: ribC (Awo_c19490).
9) FMN => FAD. ATP + FMN <=> Diphosphate + FAD (R00161, EC 2.7.7.2). Catalysed by riboflavin kinase / FMN adenylyltransferase: ribC.

## Further reactions
  FMN => Reduced FMN. Reduced FMN + NAD+ <=> FMN + NADH + H+ (R05705, EC 1.5.1.39). Catalysed by FMN reductase [NAD(P)H]: ycnD (Awo_c31780).
  FMN => Reduced FMN. Reduced FMN + NADP+ <=> FMN + NADPH + H+ (R05706, EC 1.5.1.39). Catalysed by FMN reductase [NAD(P)H]: ycnD.
  Dimethylallyl diphosphate => Dimethylallyl phosphate. Dimethylallyl diphosphate + H2O <=> Dimethylallyl phosphate + Orthophosphate (R12896, EC 3.6.1.-). Catalysed by ADP-ribose diphosphatase: nudF (Awo_c09660).
  Prenol => Dimethylallyl phosphate. Prenol + ATP <=> Dimethylallyl phosphate + ADP (R12897, EC 2.7.1.-). Catalysed by hydroxyethylthiazole kinase: thiM (Awo_c05120).
